Complex: Predicted complex CTXN1-TSPAN16
Organism: Homo sapiens
Complex Portal accession: CPX-17289

Components:
- CTXN1 (Cortexin-1, UniProt P60606)
- TSPAN16 (Tetraspanin-16, UniProt Q9UKR8)

hu.MAP: huMAP3_02910.1
Evidence: machine learning method evidence used in automatic assertion (ECO:0008004)